Pathway: Benzoate degradation - Paraburkholderia phytofirmans PsJN
KEGG pathway bpy00362
Organism: Paraburkholderia phytofirmans PsJN (Prokaryotes > Bacteria > Betaproteobacteria > Paraburkholderia)
Genes are placed on KEGG's reference pathway by orthology. The organism may not use every step.
Class: Metabolism > Xenobiotics biodegradation and metabolism

[Catechol ortho-cleavage, catechol => 3-oxoadipate (module M00568, complete in this genome)]
1. Catechol => cis,cis-Muconate. Catechol + Oxygen <=> cis,cis-Muconate (R00817, EC 1.13.11.1). Catalysed by catechol 1,2-dioxygenase: Bphyt_1590, Bphyt_2152.
2. cis,cis-Muconate <=> (S)-5-Oxo-2,5-dihydrofuran-2-acetate (R06989, EC 5.5.1.1). Catalysed by muconate cycloisomerase: Bphyt_2153, Bphyt_1588.
3. (S)-5-Oxo-2,5-dihydrofuran-2-acetate <=> 2-Oxo-2,3-dihydrofuran-5-acetate (R06990, EC 5.3.3.4). Catalysed by muconolactone D-isomerase: Bphyt_1587, Bphyt_2151.
4. 2-Oxo-2,3-dihydrofuran-5-acetate => 3-Oxoadipate. 2-Oxo-2,3-dihydrofuran-5-acetate + H2O <=> 3-Oxoadipate (R02991, EC 3.1.1.24). Catalysed by 3-oxoadipate enol-lactonase: Bphyt_4315, Bphyt_0479.

[Further reactions]
  Cyclohexane-1-carboxylate => trans-4-Hydroxycyclohexanecarboxylate. Cyclohexane-1-carboxylate + 2 Reduced ferredoxin + Oxygen + 2 H+ <=> trans-4-Hydroxycyclohexanecarboxylate + 2 Oxidized ferredoxin + H2O (R13327, EC 1.14.15.40). Catalysed by 3-phenylpropionate/trans-cinnamate dioxygenase ferredoxin reductase component: Bphyt_7069; ferredoxin, 2Fe-2S: Bphyt_2574.
  2-Hydroxy-2,4-pentadienoate => 4-Hydroxy-2-oxopentanoate. 2-Hydroxy-2,4-pentadienoate + H2O <=> 4-Hydroxy-2-oxopentanoate (R02601, EC 4.2.1.80). Catalysed by 2-keto-4-pentenoate hydratase: Bphyt_1466, Bphyt_2258, Bphyt_6957.
  4-Hydroxy-2-oxopentanoate => Acetaldehyde + Pyruvate. Acetaldehyde + Pyruvate <=> 4-Hydroxy-2-oxopentanoate (R00750, EC 4.1.3.39). Catalysed by 4-hydroxy 2-oxovalerate aldolase: Bphyt_1468.
  Acetaldehyde <=> Acetyl-CoA. Acetaldehyde + CoA + NAD+ <=> Acetyl-CoA + NADH + H+ (R00228, EC 1.2.1.10). Catalysed by acetaldehyde dehydrogenase: Bphyt_1467.
  2-Hydroxymuconate semialdehyde => 2-Hydroxymuconate. 2-Hydroxymuconate semialdehyde + NAD+ + H2O <=> 2-Hydroxymuconate + NADH + H+ (R02762, EC 1.2.1.85). Catalysed by aminomuconate-semialdehyde/2-hydroxymuconate-6-semialdehyde dehydrogenase: Bphyt_1465.
  2-Hydroxymuconate <=> gamma-Oxalocrotonate (R03966, EC 5.3.2.6). Catalysed by 4-oxalocrotonate tautomerase: Bphyt_4145, Bphyt_4872, Bphyt_2158.
  gamma-Oxalocrotonate => 2-Hydroxy-2,4-pentadienoate. gamma-Oxalocrotonate <=> 2-Hydroxy-2,4-pentadienoate + CO2 (R02602, EC 4.1.1.77). Catalysed by 2-oxo-3-hexenedioate decarboxylase: Bphyt_1469.
  Benzene-1,2,4-triol => 3-Hydroxy-cis,cis-muconate. Benzene-1,2,4-triol + Oxygen <=> 3-Hydroxy-cis,cis-muconate (R04061, EC 1.13.11.37). Catalysed by hydroxyquinol 1,2-dioxygenase: Bphyt_4110.
  3-Oxoadipate => 3-Oxoadipyl-CoA. Succinyl-CoA + 3-Oxoadipate <=> Succinate + 3-Oxoadipyl-CoA (R02990, EC 2.8.3.6). Catalysed by 3-oxoadipate CoA-transferase, alpha subunit: Bphyt_4312; 3-oxoadipate CoA-transferase, beta subunit: Bphyt_4313.
  3-Oxoadipyl-CoA => Succinyl-CoA + Acetyl-CoA. Succinyl-CoA + Acetyl-CoA <=> CoA + 3-Oxoadipyl-CoA (R00829, EC 2.3.1.16, 2.3.1.174). Catalysed by acetyl-CoA acyltransferase: Bphyt_0663, Bphyt_5101; 3-oxoadipyl-CoA thiolase: Bphyt_3487, Bphyt_5925.
  3-Oxoadipate => Succinyl-CoA. 3-Oxoadipate + Acetyl-CoA <=> Acetoacetate + Succinyl-CoA (R13360, EC 2.3.1.318). Catalysed by 3-oxoadipate:acetyl-CoA acetyltransferase: Bphyt_6352.
  3,4-Dihydroxybenzoate => 3-Carboxy-cis,cis-muconate. 3,4-Dihydroxybenzoate + Oxygen <=> 3-Carboxy-cis,cis-muconate (R01631, EC 1.13.11.3). Catalysed by protocatechuate 3,4-dioxygenase, alpha subunit: Bphyt_6761; protocatechuate 3,4-dioxygenase, beta subunit: Bphyt_6760.
  3-Carboxy-cis,cis-muconate => 2-Carboxy-2,5-dihydro-5-oxofuran-2-acetate. 2-Carboxy-2,5-dihydro-5-oxofuran-2-acetate <=> 3-Carboxy-cis,cis-muconate (R03307, EC 5.5.1.2). Catalysed by 3-carboxy-cis,cis-muconate cycloisomerase: Bphyt_4314.
  2-Carboxy-2,5-dihydro-5-oxofuran-2-acetate <=> 2-Oxo-2,3-dihydrofuran-5-acetate. 2-Carboxy-2,5-dihydro-5-oxofuran-2-acetate <=> 2-Oxo-2,3-dihydrofuran-5-acetate + CO2 (R03470, EC 4.1.1.44). Catalysed by 4-carboxymuconolactone decarboxylase: Bphyt_4316, Bphyt_5467, Bphyt_1817, Bphyt_5713.
  4-Hydroxybenzoate <=> 3,4-Dihydroxybenzoate. 4-Hydroxybenzoate + Oxygen + NADPH + H+ <=> 3,4-Dihydroxybenzoate + NADP+ + H2O (R01298, EC 1.14.13.2). Catalysed by p-hydroxybenzoate 3-monooxygenase: Bphyt_2230.
  4-Hydroxybenzoyl-CoA => 4-Hydroxybenzoate. 4-Hydroxybenzoyl-CoA + H2O <=> 4-Hydroxybenzoate + CoA (R01301, EC 3.1.2.23). Catalysed by 4-hydroxybenzoyl-CoA thioesterase: Bphyt_7163.
  Benzoyl-CoA => 2,3-Epoxy-2,3-dihydrobenzoyl-CoA. Benzoyl-CoA + NADPH + H+ + Oxygen <=> 2,3-Epoxy-2,3-dihydrobenzoyl-CoA + NADP+ + H2O (R09555, EC 1.14.13.208). Catalysed by benzoyl-CoA 2,3-epoxidase subunit A: Bphyt_2694; benzoyl-CoA 2,3-epoxidase subunit B: Bphyt_2695.
  2,3-Epoxy-2,3-dihydrobenzoyl-CoA => 3,4-Didehydroadipyl-CoA semialdehyde. 2,3-Epoxy-2,3-dihydrobenzoyl-CoA + 2 H2O <=> 3,4-Didehydroadipyl-CoA semialdehyde + Formate (R09556, EC 4.1.2.44). Catalysed by benzoyl-CoA-dihydrodiol lyase: Bphyt_2696.
  3,4-Didehydroadipyl-CoA semialdehyde => 3,4-Didehydroadipyl-CoA. 3,4-Didehydroadipyl-CoA semialdehyde + NADP+ + H2O <=> 3,4-Didehydroadipyl-CoA + NADPH + H+ (R09554, EC 1.2.1.77). Catalysed by 3,4-dehydroadipyl-CoA semialdehyde dehydrogenase: Bphyt_2699.
  3-Hydroxypimeloyl-CoA => 3-Oxopimeloyl-CoA. 3-Hydroxypimeloyl-CoA + NAD+ <=> 3-Oxopimeloyl-CoA + NADH + H+ (R05305, EC 1.1.1.35). Catalysed by 3-hydroxyacyl-CoA dehydrogenase: Bphyt_1926, Bphyt_0662, Bphyt_2736.
  3-Oxopimeloyl-CoA => Glutaryl-CoA. 3-Oxopimeloyl-CoA + CoA <=> Glutaryl-CoA + Acetyl-CoA (R05586, EC 2.3.1.16). Catalysed by acetyl-CoA acyltransferase: Bphyt_0663, Bphyt_5101.
  Glutaryl-CoA => Crotonoyl-CoA. Glutaryl-CoA + Electron-transferring flavoprotein <=> Crotonoyl-CoA + Reduced electron-transferring flavoprotein + CO2 (R02488, EC 1.3.8.6). Catalysed by glutaryl-CoA dehydrogenase: Bphyt_0776.
  Crotonoyl-CoA => (S)-3-Hydroxybutanoyl-CoA. (S)-3-Hydroxybutanoyl-CoA <=> Crotonoyl-CoA + H2O (R03026, EC 4.2.1.17). Catalysed by enoyl-CoA hydratase: Bphyt_3485.
  (S)-3-Hydroxybutanoyl-CoA => Acetoacetyl-CoA. (S)-3-Hydroxybutanoyl-CoA + NADP+ <=> Acetoacetyl-CoA + NADPH + H+ (R01976, EC 1.1.1.157). Catalysed by 3-hydroxybutyryl-CoA dehydrogenase: Bphyt_1371, Bphyt_6899.
  Acetoacetyl-CoA => Acetyl-CoA. 2 Acetyl-CoA <=> CoA + Acetoacetyl-CoA (R00238, EC 2.3.1.16, 2.3.1.9). Catalysed by acetyl-CoA C-acetyltransferase: Bphyt_1850, Bphyt_1927, Bphyt_0461, Bphyt_1673, Bphyt_4419, Bphyt_1844; acetyl-CoA acyltransferase: Bphyt_0663, Bphyt_5101.
  Benzoate => Benzoyl-CoA. ATP + Benzoate + CoA <=> AMP + Diphosphate + Benzoyl-CoA (R01422, EC 6.2.1.25). Catalysed by benzoate-CoA ligase: Bphyt_2700.
  (1E)-4-Oxobut-1-ene-1,2,4-tricarboxylate => 4-Carboxy-4-hydroxy-2-oxoadipate. 4-Carboxy-4-hydroxy-2-oxoadipate <=> (1E)-4-Oxobut-1-ene-1,2,4-tricarboxylate + H2O (R04478, EC 4.2.1.83). Catalysed by 4-oxalmesaconate hydratase: Bphyt_6117.
  Benzoate => (1R,6S)-1,6-Dihydroxycyclohexa-2,4-diene-1-carboxylate. Benzoate + NADH + H+ + Oxygen <=> (1R,6S)-1,6-Dihydroxycyclohexa-2,4-diene-1-carboxylate + NAD+ (R05621, EC 1.14.12.10). Catalysed by benzoate/toluate 1,2-dioxygenase subunit alpha: Bphyt_1591; benzoate/toluate 1,2-dioxygenase subunit beta: Bphyt_1592; benzoate/toluate 1,2-dioxygenase reductase component: Bphyt_1593.
  (1R,6S)-1,6-Dihydroxycyclohexa-2,4-diene-1-carboxylate => Catechol. (1R,6S)-1,6-Dihydroxycyclohexa-2,4-diene-1-carboxylate + NAD+ <=> Catechol + NADH + CO2 + H+ (R00813, EC 1.3.1.25). Catalysed by dihydroxycyclohexadiene carboxylate dehydrogenase: Bphyt_1594.
  Benzoate => (1R,6S)-1,6-Dihydroxycyclohexa-2,4-diene-1-carboxylate. Benzoate + NADPH + H+ + Oxygen <=> (1R,6S)-1,6-Dihydroxycyclohexa-2,4-diene-1-carboxylate + NADP+ (R05622, EC 1.14.12.10). Catalysed by benzoate/toluate 1,2-dioxygenase subunit alpha: Bphyt_1591; benzoate/toluate 1,2-dioxygenase subunit beta: Bphyt_1592; benzoate/toluate 1,2-dioxygenase reductase component: Bphyt_1593.

[Compounds on the reference map, across all species]
Pyruvate; Acetyl-CoA; Oxaloacetate; Acetaldehyde; Catechol; Succinyl-CoA; Phenol; 4-Hydroxybenzoate; Benzoate; 2,3-Dihydroxybenzoate; 3,4-Dihydroxybenzoate; Acetoacetyl-CoA; Benzoyl-CoA; Glutaryl-CoA; Hydroquinone; 3-Hydroxybenzoate; 2-Hydroxy-2,4-pentadienoate; 2,5-Dihydroxybenzoate; 2-Hydroxymuconate semialdehyde; 3-Oxoadipate; Crotonoyl-CoA; Pimeloyl-CoA; (S)-3-Hydroxybutanoyl-CoA; 3-Carboxy-cis,cis-muconate; 2-Carboxy-2,5-dihydro-5-oxofuran-2-acetate; Benzene; Resorcinol; 2-Maleylacetate; 3-Oxoadipyl-CoA; Glutaconyl-1-CoA; cis,cis-Muconate; 2-Hydroxymuconate; 4-Methoxybenzoate; Benzene-1,2,4-triol; 4-Hydroxybenzoyl-CoA; gamma-Oxalocrotonate; 2-Oxo-2,3-dihydrofuran-5-acetate; 4-Hydroxy-2-oxopentanoate; 2-Pyrone-4,6-dicarboxylate; 3-Hydroxy-cis,cis-muconate; 4-Oxocyclohexanecarboxylate; cis-1,2-Dihydrobenzene-1,2-diol; 4-Carboxy-4-hydroxy-2-oxoadipate; (1E,3E)-4-Hydroxybuta-1,3-diene-1,2,4-tricarboxylate; trans-4-Hydroxycyclohexanecarboxylate; (1E)-4-Oxobut-1-ene-1,2,4-tricarboxylate; 3-Carboxy-2-hydroxymuconate semialdehyde; 4-Carboxy-2-hydroxymuconate semialdehyde; 3-Carboxy-2,5-dihydro-5-oxofuran-2-acetate; 2-Hydroxy-2-hydropyrone-4,6-dicarboxylate; Parapyruvate; 4-Methylene-2-oxoglutarate; (1R,6S)-1,6-Dihydroxycyclohexa-2,4-diene-1-carboxylate; Cyclohexa-1,5-diene-1-carbonyl-CoA; 2-Aminobenzenesulfonate; 3-Sulfocatechol; 3-Hydroxypimeloyl-CoA; 3-Oxopimeloyl-CoA; 6-Carboxyhex-2-enoyl-CoA; 6-Hydroxycyclohex-1-ene-1-carbonyl-CoA; Cyclohexa-2,5-diene-1-carbonyl-CoA; Cyclohexa-1,4-diene-1-carbonyl-CoA; Cyclohex-1-ene-1-carbonyl-CoA; 2-Hydroxycyclohexane-1-carbonyl-CoA; 2-Oxocyclohexane-1-carbonyl-CoA; 6-Oxocyclohex-1-ene-1-carbonyl-CoA; Cyclohexane-1-carboxylate; Cyclohexane-1-carbonyl-CoA; 5-Carboxy-2-pentenoyl-CoA; (S)-5-Oxo-2,5-dihydrofuran-2-acetate; 3,4-Didehydroadipyl-CoA; 3,4-Didehydroadipyl-CoA semialdehyde; 2,3-Epoxy-2,3-dihydrobenzoyl-CoA; 2,6-Dihydroxybenzoate; cis-4-Hydroxycyclohexane-1-carboxylate; 4-Oxocyclohex-2-ene-1-carboxylate; 4-Oxocyclohex-2,5-dienecarboxylate

[Modules complete in this genome]
  Benzoate degradation, benzoate => catechol / methylbenzoate => methylcatechol (M00551)
  Catechol ortho-cleavage, catechol => 3-oxoadipate (M00568)

[Related pathways]
  Glycolysis / Gluconeogenesis; Citrate cycle (TCA cycle); Tyrosine metabolism; Phenylalanine metabolism; Chlorocyclohexane and chlorobenzene degradation; Aminobenzoate degradation; Folate biosynthesis
